Path2Models BMID000000141419: Purine metabolism
Organism: Plasmodium yoelii yoelii 17XNL
40 reactions and 56 genes.
The model assigns no subsystems; reactions are grouped by the KEGG pathway of their KEGG reaction, so a group may be only a fragment of its pathway. Arrows are two-way because the pipeline did not curate directions.

reaction | equation | compartment | EC | gene rule | PMID
ATP:pyruvate 2-O-phosphotransferase | pyruvate + ATP ⇌ H(+) + ADP + phosphoenolpyruvate | intracellular | 2.7.1.40 | PY03879 or PY04645 or PY04911 | -
GTP:pyruvate 2-O-phosphotransferase | H(+) + pyruvate + GTP ⇌ H(+) + GDP(2-) + phosphoenolpyruvate | intracellular | 2.7.1.40 | PY03879 or PY04645 or PY04911 | -
2'-Deoxyguanosine 5'-diphosphate:oxidized-thioredoxin 2'-oxidoreductase | thioredoxin + GDP(2-) ⇌ thioredoxin disulfide + H2O + dGDP | intracellular | 1.17.4.1 | PY03473 or PY03671 or PY07154 | -
ATP:dGMP phosphotransferase | dGDP + ADP ⇌ ATP + dGMP(2-) | intracellular | 2.7.4.12, 2.7.4.8 | PY04174 | -
ATP:dGDP phosphotransferase | H(+) + ATP + dGDP ⇌ dGTP(3-) + ADP | intracellular | 2.7.4.6 | PY04911 or PY03879 or PY04645 | -
Deoxyguanosine 5'-triphosphate:DNA deoxynucleotidyltransferase (DNA-directed) | diphosphate(3-) + DNA ⇌ dGTP(3-) + DNA | intracellular | 2.7.7.7 | PY00203 or PY00667 or PY00851 or PY01936 or PY04256 or PY05353 or PY06086 or PY06115 or PY06200 | -
dGTP:pyruvate 2-O-phosphotransferase | pyruvate + dGTP(3-) ⇌ H(+) + dGDP + phosphoenolpyruvate | intracellular | 2.7.1.40 | PY03879 or PY04645 or PY04911 | -
dATP:pyruvate 2-O-phosphotransferase | pyruvate + dATP ⇌ H(+) + dADP + phosphoenolpyruvate | intracellular | 2.7.1.40 | PY03879 or PY04645 or PY04911 | -
ATP:dADP phosphotransferase | ATP + dADP ⇌ dATP + ADP | intracellular | 2.7.4.6 | PY04911 or PY03879 or PY04645 | -
Deoxyadenosine 5'-triphosphate:DNA deoxynucleotidyltransferase (DNA-directed) | diphosphate(3-) + DNA ⇌ dATP + DNA | intracellular | 2.7.7.7 | PY00203 or PY00667 or PY00851 or PY01936 or PY04256 or PY05353 or PY06086 or PY06115 or PY06200 | -
2'-Deoxyadenosine 5'-diphosphate:oxidized-thioredoxin 2'-oxidoreductase | thioredoxin + ADP ⇌ thioredoxin disulfide + H2O + dADP | intracellular | 1.17.4.1 | PY03473 or PY03671 or PY07154 | -
ATP:dAMP phosphotransferase | dADP + ADP ⇌ ATP + dAMP | intracellular | 2.7.4.11, 2.7.4.3 | PY01562 or PY02813 | -
IMP:L-aspartate ligase (GDP-forming) | H(+) + IMP(2-) + L-aspartate(1-) + GTP ⇌ 2 H(+) + GDP(2-) + N(6)-(1,2-dicarboxylatoethyl)-AMP(4-) + phosphate | intracellular | 6.3.4.4 | PY03301 | -
N6-(1,2-dicarboxyethyl)AMP AMP-lyase (fumarate-forming) | AMP + fumarate(2-) ⇌ N(6)-(1,2-dicarboxylatoethyl)-AMP(4-) | intracellular | 4.3.2.2 | PY05969 | -
ATP:GMP phosphotransferase | H(+) + GMP(3-) + ATP ⇌ GDP(2-) + ADP | intracellular | 2.7.4.8 | PY04174 | -
ATP:GDP phosphotransferase | H(+) + GTP + ADP ⇌ ATP + GDP(2-) | intracellular | 2.7.4.6, 2.7.4.8 | PY04911 or PY03879 or PY04645 | -
ATP:D-ribose-5-phosphate diphosphotransferase | H(+) + AMP + 5-phosphoribosyl diphosphate ⇌ ATP + D-ribose 5-phosphate | intracellular | 2.7.6.1 | PY00920 or PY01467 | -
D-Ribose 1,5-phosphomutase | alpha-D-ribose 1-phosphate(2-) ⇌ D-ribose 5-phosphate | intracellular | 5.4.2.2, 5.4.2.7 | PY_9_p3 | -
1-(5'-Phosphoribosyl)-5-amino-4-(N-succinocarboxamide)-imidazole AMP-lyase | (2S)-2-[5-amino-1-(5-O-phosphonato-beta-D-ribosyl)imidazole-4-carboxamido]succinate ⇌ 5-amino-1-(5-phospho-D-ribosyl)imidazole-4-carboxamide(2-) + fumarate(2-) | intracellular | 4.3.2.2 | PY05969 | -
adenosine 3',5'-phosphate 5'-nucleotidohydrolase | H2O + 3',5'-cyclic AMP(1-) ⇌ H(+) + AMP | intracellular | 3.1.4.17, 3.1.4.53 | PY01857 or PY03988 | -
ATP phosphohydrolase | H2O + ATP ⇌ H(+) + ADP + phosphate | intracellular | 3.6.3.6 | PY05642 | -
ATP:ADP phosphatransferase | ATP + ADP ⇌ ATP + ADP | intracellular | 2.4.2.12, 2.7.4.6, 3.6.4.10 | PY04911 or PY03879 or PY04645 | -
ATP:AMP phosphotransferase | AMP + ATP ⇌ 2 ADP | intracellular | 2.7.4.3 | PY01562 or PY02813 | -
AMP aminohydrolase | H(+) + AMP + H2O ⇌ IMP(2-) + NH4(+) | intracellular | 3.5.4.17, 3.5.4.6 | PY01044 | -
IMP:NAD+ oxidoreductase | H(+) + NADH(2-) + 5'-xanthylate(2-) ⇌ IMP(2-) + H2O + NAD(+) | intracellular | 1.1.1.205 | PY03601 | -
Deoxyadenosine aminohydrolase | H(+) + H2O + 2'-deoxyadenosine ⇌ NH4(+) + 2'-deoxyinosine | intracellular | 3.5.4.17, 3.5.4.4 | PY02076 | -
Adenosine aminohydrolase | H(+) + H2O + adenosine ⇌ NH4(+) + inosine | intracellular | 3.5.4.4 | PY02076 | -
Xanthosine-5'-phosphate:ammonia ligase (AMP-forming) | 2 H(+) + diphosphate(3-) + GMP(3-) + AMP ⇌ NH4(+) + 5'-xanthylate(2-) + ATP | intracellular | 6.3.4.1, 6.3.5.2 | PY_9_p4 | -
Xanthosine-5'-phosphate:L-glutamine amido-ligase (AMP-forming) | H2O + 5'-xanthylate(2-) + ATP + L-glutamine zwitterion ⇌ 2 H(+) + diphosphate(3-) + GMP(3-) + AMP + L-glutamate | intracellular | 6.3.4.1, 6.3.5.2 | PY_9_p4 | -
Guanosine 3',5'-cyclic phosphate 5'-nucleotidohydrolase | H2O + 3',5'-cyclic GMP(1-) ⇌ H(+) + GMP(3-) | intracellular | 3.1.4.17, 3.1.4.35 | PY01857 or PY03988 | -
P1,P4-bis(5'-guanosyl)-tetraphosphate guanylylhydrolase | 2 H(+) + GMP(3-) + GTP ⇌ P(1),P(4)-bis(5'-guanosyl) tetraphosphate(4-) + H2O | intracellular | 3.6.1.17 | PY04487 | -
ATP:polynucleotide adenylyltransferase | ATP + A 3'-phosphopolynucleotide ⇌ diphosphate(3-) + A 3'-phosphopolynucleotide | intracellular | 2.7.7.19, 2.7.7.48, 2.7.7.6 | PY00033 or PY00134 or PY00422 or PY01037 or PY01115 or PY01352 or PY01847 or PY01971 or PY02017 or PY02185 or PY02385 or PY02415 or PY02525 or PY02779 or PY03187 or PY03255 or PY04295 or PY04439 or PY04455 or PY05002 or PY05877 or PY07258 | -
GTP:RNA guanylyltransferase (DNA-directed) | A 3'-phosphopolynucleotide + GTP ⇌ diphosphate(3-) + A 3'-phosphopolynucleotide | intracellular | 2.7.7.48, 2.7.7.6 | PY00033 or PY00134 or PY00422 or PY01037 or PY01115 or PY01352 or PY01847 or PY01971 or PY02017 or PY02185 or PY02385 or PY02415 or PY02525 or PY02779 or PY03187 or PY03255 or PY04295 or PY04439 or PY04455 or PY05002 or PY05877 or PY07258 | -
GTP diphosphate-lyase (cyclizing; 3',5'-cyclic-GMP-forming) | diphosphate(3-) + 3',5'-cyclic GMP(1-) ⇌ GTP | intracellular | 4.6.1.1, 4.6.1.2 | PY04459 | -
P1,P4-Bis(5'-nucleosyl)-tetraphosphate nucleotidohydrolase | H2O + XppppX ⇌ H(+) + XTP(3-) + 5'-xanthylate(2-) | intracellular | 3.6.1.17 | PY04487 | -
ATP:IDP phosphotransferase | H(+) + ATP + IDP ⇌ ITP(3-) + ADP | intracellular | 2.7.4.6 | PY04911 | -
Allantoate amidinohydrolase | H2O + allantoate ⇌ urea + (-)-ureidoglycolate | intracellular | 3.5.3.4 | PY03526 | -
P1,P4-bis(5'-adenosyl)-tetraphosphate adenylohydrolase | 2 H(+) + AMP + ATP ⇌ P(1),P(4)-bis(5'-adenosyl) tetraphosphate(4-) + H2O | intracellular | 3.6.1.17, 3.6.1.61 | PY04487 | -
ATP:dIDP phosphotransferase | dIDP + ATP ⇌ dITP + ADP | intracellular | 2.7.4.6 | PY04911 | -
P1,P3-bis(5'-adenosyl)-triphosphate adenylohydrolase | H2O + P(1),P(3)-bis(5'-adenosyl) triphosphate(4-) ⇌ 2 H(+) + AMP + ADP | intracellular | 3.6.1.29 | PY07476 | -